Pathway: Cysteine and methionine metabolism - Dellaglioa kimchii
KEGG pathway dki00270
Organism: Dellaglioa kimchii (Prokaryotes > Bacteria > Bacilli > Dellaglioa)
The steps and any description are KEGG's general ones. This genome's genes are matched to them by orthology.
Only part of this genome's gene assignments is listed here.
Class: Metabolism > Amino acid metabolism

Cysteine and methionine are sulfur-containing amino acids. Cysteine is synthesized from serine through different pathways in different organism groups. In bacteria and plants, cysteine is converted from serine (via acetylserine) by transfer of hydrogen sulfide. In animals, methionine-derived homocysteine is used as sulfur source and its condensation product with serine (cystathionine) is converted to cysteine. Cysteine is metabolized to pyruvate in multiple routes. Methionine is an essential amino acid, which animals cannot synthesize. In bacteria and plants, methionine is synthesized from aspartate. S-Adenosylmethionine (SAM), synthesized from methionine and ATP, is a methyl group donor in many important transfer reactions including DNA methylation for regulation of gene expression. SAM may also be used to regenerate methionine in the methionine salvage pathway.

## Reactions
L-Methionine => S-Adenosyl-L-methionine. Orthophosphate + Diphosphate + S-Adenosyl-L-methionine <=> ATP + L-Methionine + H2O (R00177, EC 2.5.1.6). Catalysed by S-adenosylmethionine synthetase: metK (ACE83Q_03540).
L-Aspartate => 4-Phospho-L-aspartate. ATP + L-Aspartate <=> ADP + 4-Phospho-L-aspartate (R00480, EC 2.7.2.4). Catalysed by aspartate kinase: dapG (ACE83Q_01430).
